Reproductive structure development

Organism: Setaria viridis
Source: Plant Reactome R-SVI-9031669; GO: reproductive structure development (GO:0048608)

Inferred computationally, by protein orthology, from the curated rice pathway; names of forms and residue numbers follow that pathway's proteins.

Parent pathway: Growth and developmental processes
Contains the pathways:
- Reproductive meristem phase change
- Flower development
- Inflorescence development
- Anther and pollen development
- Seed development

Genes (sub-pathways included) (185): LOC117833102, LOC117833436, LOC117834165, LOC117835693, LOC117835948, LOC117836200, LOC117836303, LOC117836362, LOC117836364, LOC117836370, LOC117836447, LOC117836519, LOC117836532, LOC117836688, LOC117836863, LOC117837305, LOC117837414, LOC117837628, LOC117837631, LOC117837783, LOC117837784, LOC117837799, LOC117837881, LOC117837925, LOC117838068, LOC117838388, LOC117838477, LOC117838479, LOC117838651, LOC117838723, LOC117838905, LOC117838913, LOC117838933, LOC117838970, LOC117838981, LOC117838999, LOC117839064, LOC117839119, LOC117839226, LOC117839617, LOC117839715, LOC117840200, LOC117840332, LOC117840501, LOC117840520, LOC117840534, LOC117840552, LOC117840730, LOC117840888, LOC117840962, LOC117841056, LOC117841199, LOC117841458, LOC117841575, LOC117841592, LOC117841714, LOC117841930, LOC117841934, LOC117842035, LOC117842087, LOC117842219, LOC117842444, LOC117842637, LOC117843446, LOC117843781, LOC117843950, LOC117844534, LOC117844562, LOC117844641, LOC117844669, LOC117844869, LOC117845134, LOC117845263, LOC117845381, LOC117845430, LOC117846077, LOC117846312, LOC117846374, LOC117846532, LOC117846972, LOC117847103, LOC117847417, LOC117848053, LOC117848250, LOC117848271, LOC117848274, LOC117848344, LOC117848354, LOC117848402, LOC117848474, LOC117848786, LOC117849547, LOC117849553, LOC117849590, LOC117849734, LOC117849859, LOC117849939, LOC117850288, LOC117850501, LOC117850642, LOC117850655, LOC117850721, LOC117850746, LOC117851034, LOC117851213, LOC117851402, LOC117851816, LOC117851997, LOC117852063, LOC117852202, LOC117852269, LOC117852344, LOC117852547, LOC117852666, LOC117852829, LOC117852872, LOC117853006, LOC117853136, LOC117853239, LOC117853240, LOC117853299, LOC117853870, LOC117853970, LOC117853988, LOC117854019, LOC117854082, LOC117854096, LOC117854797, LOC117855543, LOC117855930, LOC117856018, LOC117856112, LOC117856616, LOC117856795, LOC117857230, LOC117857344, LOC117857739, LOC117857805, LOC117857829, LOC117857839, LOC117858156, LOC117858285, LOC117858331, LOC117858511, LOC117858573, LOC117858789, LOC117858974, LOC117859321, LOC117859523, LOC117859562, LOC117859646, LOC117859712, LOC117859765, LOC117859934, LOC117860437, LOC117860441, LOC117860442, LOC117860519, LOC117860571, LOC117860659, LOC117861210, LOC117861258, LOC117862005, LOC117862160, LOC117862203, LOC117862225, LOC117862587, LOC117863209, LOC117863410, LOC117863422, LOC117863438, LOC117864077, LOC117864094, LOC117864978, LOC117865649, LOC117866341, LOC117866418, LOC117866481, LOC117866487, SEVIR_4G102300v2, SEVIR_5G296800v2, SEVIR_6G034800v2, SEVIR_6G119800v2, SEVIR_7G031000v2, SEVIR_9G019800v2